Organism: Methanofollis liminatans DSM 4140. Proteins placed by automatic annotation (unreviewed entries).

Sub-pathway: chorismate from D-erythrose 4-phosphate and phosphoenolpyruvate
Step 3 of 7: 3-dehydroquinate dehydratase (EC 4.2.1.10). Genes: aroD (Metli_2335, J1AT51)
  3-dehydroquinate = 3-dehydroshikimate + H2O [RHEA:21096]
Step 4 of 7: shikimate dehydrogenase (NADP(+)) (EC 1.1.1.25); shikimate kinase (EC 2.7.1.71). Genes: aroE (Metli_2337, J1L634)
  shikimate + NADP(+) = 3-dehydroshikimate + NADPH + H(+) [RHEA:17737]
  shikimate + ATP = 3-phosphoshikimate + ADP + H(+) [RHEA:13121]
Step 6 of 7: 3-phosphoshikimate 1-carboxyvinyltransferase (EC 2.5.1.19). Genes: aroA (Metli_2338, J0S2X7)
  3-phosphoshikimate + phosphoenolpyruvate = 5-O-(1-carboxyvinyl)-3-phosphoshikimate + phosphate [RHEA:21256]
Step 7 of 7: chorismate synthase (EC 4.2.3.5). Genes: aroC (Metli_2336, J0SC08)
  5-O-(1-carboxyvinyl)-3-phosphoshikimate = chorismate + phosphate [RHEA:21020]

Pathway: chorismate biosynthesis (metabolic intermediate biosynthesis) in Methanofollis liminatans DSM 4140.
